Organism: Auraticoccus monumenti. Proteins placed by automatic annotation (unreviewed entries).

Sub-pathway: IMP from hypoxanthine
Step 1 of 1: hypoxanthine phosphoribosyltransferase (EC 2.4.2.8). Genes: SAMN04489747_0109 (A0A1G6RSQ1)
  IMP + diphosphate = hypoxanthine + 5-phospho-alpha-D-ribose 1-diphosphate [RHEA:17973]
  GMP + diphosphate = guanine + 5-phospho-alpha-D-ribose 1-diphosphate [RHEA:25424]

Pathway: IMP biosynthesis via salvage pathway (purine metabolism) in Auraticoccus monumenti.
